A KEGG organism pathway
Organism: Bartonella henselae Houston-1 (Prokaryotes > Bacteria > Alphaproteobacteria > Bartonella)
The steps and any description are KEGG's general ones. This genome's genes are matched to them by orthology.

## Reactions
D-Glucose 1-phosphate => UDP-glucose. UTP + D-Glucose 1-phosphate <=> Diphosphate + UDP-glucose (R00289, EC 2.7.7.9). Catalysed by UTP--glucose-1-phosphate uridylyltransferase: galU (BH01750).
D-Ribulose 5-phosphate <=> D-Xylulose 5-phosphate (R01529, EC 5.1.3.1). Catalysed by ribulose-phosphate 3-epimerase: rpe (BH09680).

The pathway described above: Pentose and glucuronate interconversions - Bartonella henselae Houston-1
KEGG pathway bhe00040
Class: Metabolism > Carbohydrate metabolism
